Crp
Organism: Mus musculus (translated from human by orthology)
Modification: phosphorylation
Evidence: text mining, prediction, high-throughput screens or automatic expansion of pathway diagrams; not curated as such by hand; the effect may be indirect
Protein name: C-reactive protein

Proteins and sites reported downstream:
Btk: Tyr223 [Sparser]
Irs1: Ser302 [REACH, Sparser; PMID 17095576, 17279354, 19369869, 20691575, 23841752]; Ser612 [REACH, Sparser; PMID 17279354, 23841752]
Mapt: Ser494 [REACH; PMID 25966642]; Ser688 [REACH; PMID 25966642]
Nos3: Ser1178 [REACH; PMID 19423845]
Plcg1: Tyr783 [Sparser; PMID 12730118]
Prkcd: Thr505 [Sparser; PMID 33971888]
Prkce: Ser729 [Sparser; PMID 33971888]
Prkd1: Ser916 [Sparser; PMID 21527521]
Stat3: Tyr704 [REACH; PMID 23266857]; Tyr705 [REACH; PMID 23266857]
Tp53: Ser18 [REACH; PMID 21679689]
Trp53: Ser18 [REACH; PMID 21679689]